Organism: Faecalibacterium duncaniae. Proteins placed by automatic annotation (unreviewed entries).

Sub-pathway: 4-methyl-5-(2-phosphoethyl)-thiazole from 5-(2-hydroxyethyl)-4-methylthiazole
Step 1 of 1: hydroxyethylthiazole kinase (EC 2.7.1.50). Genes: thiM (FAEPRAA2165_00649, C7H301)
  5-(2-hydroxyethyl)-4-methylthiazole + ATP = 4-methyl-5-(2-phosphooxyethyl)-thiazole + ADP + H(+) [RHEA:24212]

Sub-pathway: thiamine phosphate from 4-amino-2-methyl-5-diphosphomethylpyrimidine and 4-methyl-5-(2-phosphoethyl)-thiazole
Step 1 of 1: thiamine phosphate synthase (EC 2.5.1.3). Genes: thiE (FAEPRAA2165_00648, C7H300)
  4-methyl-5-(2-phosphooxyethyl)-thiazole + 4-amino-2-methyl-5-(diphosphooxymethyl)pyrimidine + H(+) = thiamine phosphate + diphosphate [RHEA:22328]
  2-(2-carboxy-4-methylthiazol-5-yl)ethyl phosphate + 4-amino-2-methyl-5-(diphosphooxymethyl)pyrimidine + 2 H(+) = thiamine phosphate + CO2 + diphosphate [RHEA:47848]
  2-[(2R,5Z)-2-carboxy-4-methylthiazol-5(2H)-ylidene]ethyl phosphate + 4-amino-2-methyl-5-(diphosphooxymethyl)pyrimidine + 2 H(+) = thiamine phosphate + CO2 + diphosphate [RHEA:47844]

Not placed at a step:
Member: tRNA uracil 4-sulfurtransferase (EC 2.8.1.4). Genes: thiI (FAEPRAA2165_01693, C7H5W9)
  [ThiI sulfur-carrier protein]-S-sulfanyl-L-cysteine + a uridine in tRNA + 2 reduced [2Fe-2S]-[ferredoxin] + ATP + H(+) = [ThiI sulfur-carrier protein]-L-cysteine + a 4-thiouridine in tRNA + 2 oxidized [2Fe-2S]-[ferredoxin] + AMP + diphosphate [RHEA:24176]
  [ThiS sulfur-carrier protein]-C-terminal Gly-Gly-AMP + S-sulfanyl-L-cysteinyl-[cysteine desulfurase] + AH2 = [ThiS sulfur-carrier protein]-C-terminal-Gly-aminoethanethioate + L-cysteinyl-[cysteine desulfurase] + A + AMP + 2 H(+) [RHEA:43340]
Member: phosphomethylpyrimidine synthase (EC 4.1.99.17). Genes: thiC (FAEPRAA2165_00647, C7H2Z9)
  5-amino-1-(5-phospho-beta-D-ribosyl)imidazole + S-adenosyl-L-methionine = 4-amino-2-methyl-5-(phosphooxymethyl)pyrimidine + CO + 5'-deoxyadenosine + formate + L-methionine + 3 H(+) [RHEA:24840]

Pathway: thiamine diphosphate biosynthesis (cofactor biosynthesis) in Faecalibacterium duncaniae.
